GDP-alpha-D-mannose biosynthesis in Mola mola

Class: Nucleotide-sugar biosynthesis. Proteins placed by automatic annotation (unreviewed entries).

Sub-pathway: alpha-D-mannose 1-phosphate from D-fructose 6-phosphate
Step 1 of 2: mannose-6-phosphate isomerase (EC 5.3.1.8). Genes: ENSMMOG00000018980.1 (A0A3Q3X2C0)
  D-mannose 6-phosphate = D-fructose 6-phosphate [RHEA:12356]
Step 2 of 2: phosphomannomutase (EC 5.4.2.8). Genes: ENSMMOG00000002709.1 (A0A3Q3VWP4), ENSMMOG00000013877.1 (A0A3Q3X862), ENSMMOG00000013875.1 (A0A3Q4BGA3)
  alpha-D-mannose 1-phosphate = D-mannose 6-phosphate [RHEA:11140]

Not placed at a step:
Other members. Genes: ENSMMOG00000013634.1 (A0A3Q3X7A8)
